Homologous recombination - Buttiauxella agrestis
KEGG pathway bage03440
Organism: Buttiauxella agrestis (Prokaryotes > Bacteria > Enterobacteria > Buttiauxella)
Genes are placed on KEGG's reference pathway by orthology. The organism may not use every step.
Only part of this genome's gene assignments is listed here.
Class: Genetic Information Processing > Replication and repair

Genes:
pnp (BADSM9389_05090): polyribonucleotide nucleotidyltransferase [K00962; EC 2.7.7.8]
ruvC (BADSM9389_17460): crossover junction endodeoxyribonuclease RuvC [K01159; EC 3.1.21.10]
dnaB (BADSM9389_38750): replicative DNA helicase DnaB [K02314; EC 5.6.2.3]
BADSM9389_35480: DNA primase [K02316; EC 2.7.7.101]
BADSM9389_41550: DNA polymerase I [K02335; EC 2.7.7.7]
BADSM9389_33710: DNA polymerase III subunit alpha [K02337; EC 2.7.7.7]
BADSM9389_00020: DNA polymerase III subunit beta [K02338; EC 2.7.7.7]
BADSM9389_05400: DNA polymerase III subunit chi [K02339; EC 2.7.7.7]
BADSM9389_29620: DNA polymerase III subunit delta [K02340; EC 2.7.7.7]
BADSM9389_25580: DNA polymerase III subunit delta' [K02341; EC 2.7.7.7]
BADSM9389_18510: DNA polymerase III subunit epsilon [K02342; EC 2.7.7.7]
BADSM9389_33390: DNA polymerase III subunit epsilon [K02342; EC 2.7.7.7]
BADSM9389_31600: DNA polymerase III subunit gamma/tau [K02343; EC 2.7.7.7]
BADSM9389_05870: DNA polymerase III subunit psi [K02344; EC 2.7.7.7]
BADSM9389_17650: DNA polymerase III subunit theta [K02345; EC 2.7.7.7]
priB (BADSM9389_37120): primosomal replication protein N [K02686]
BADSM9389_24830: DNA topoisomerase III [K03169; EC 5.6.2.1]
BADSM9389_32540: exonuclease subunit SbcD [K03547]
ruvA (BADSM9389_17470): holliday junction DNA helicase RuvA [K03550]
ruvB (BADSM9389_17480): Holliday junction branch migration DNA helicase RuvB [K03551; EC 5.6.2.4]
recX (BADSM9389_09450): regulatory protein [K03565]
BADSM9389_08700: exodeoxyribonuclease V subunit alpha [K03581; EC 3.1.11.5]
BADSM9389_08690: exodeoxyribonuclease V subunit beta [K03582; EC 3.1.11.5]
BADSM9389_08670: exodeoxyribonuclease V subunit gamma [K03583; EC 3.1.11.5]
recO (BADSM9389_10450): DNA repair protein RecO (recombination protein O) [K03584]
recF (BADSM9389_00030): DNA replication and repair protein RecF [K03629]
recN (BADSM9389_09980): DNA repair protein RecN (Recombination protein N) [K03631]
BADSM9389_39810: DNA helicase RecQ [K03654; EC 5.6.2.4]
BADSM9389_41310: DNA helicase RecG [K03655; EC 5.6.2.4]
BADSM9389_39860: DNA helicase II [K03657; EC 5.6.2.4]
BADSM9389_40670: primosomal protein N' [K04066; EC 5.6.2.4]
recR (BADSM9389_31550): recombination protein RecR [K06187]
recJ (BADSM9389_07620): single-stranded-DNA-specific exonuclease [K07462; EC 3.1.-.-]
